Atp10d
Organism: Rattus norvegicus (translated from human by orthology)
Evidence: text mining, prediction, high-throughput screens or automatic expansion of pathway diagrams; not curated as such by hand
Identifier: D3ZN41

Text-mined or predicted regulation:
1. Transcription factors without a cited paper, each regulates transcription of Atp10d: A0A8I5ZMQ8, Ets1, Foxa1, Gata2, Spi1, Tfap2c [PAZAR, DoRothEA confidence D]